# Nitrogen metabolism - Mycobacterium shinjukuense
KEGG pathway mshj00910
Organism: Mycobacterium shinjukuense (Prokaryotes > Bacteria > Actinomycetota > Mycobacterium)
Derived from the reference map by orthology, which does not show that the pathway is active here.
Class: Metabolism > Energy metabolism

Dissimilatory nitrate reduction, nitrate => ammonia (module M00530, complete in this genome)
1) Nitrate => Nitrite. Nitrite + Acceptor + H2O <=> Nitrate + Reduced acceptor (R00798, EC 1.7.99.-). Catalysed by nitrate reductase / nitrite oxidoreductase, alpha subunit: MSHI_28400, MSHI_31500; nitrate reductase / nitrite oxidoreductase, beta subunit: narH_1 (MSHI_28390), narH_2 (MSHI_31490); nitrate reductase gamma subunit: MSHI_28370, MSHI_31470. Alternatively: Nitrate + Hydroquinone <=> Nitrite + Quinone + H2O (R09497, EC 1.7.5.1). Catalysed by nitrate reductase / nitrite oxidoreductase, alpha subunit: MSHI_28400, MSHI_31500; nitrate reductase / nitrite oxidoreductase, beta subunit: narH_1, narH_2; nitrate reductase gamma subunit: MSHI_28370, MSHI_31470.
2) Nitrite => Ammonia. Ammonia + 3 NAD+ + 2 H2O <=> Nitrite + 3 NADH + 3 H+ (R00787, EC 1.7.1.15). Catalysed by nitrite reductase (NADH) large subunit: nirB (MSHI_32260); nitrite reductase (NADH) small subunit: nirD (MSHI_32250).

Further reactions
  Ammonia => L-Glutamine. ATP + L-Glutamate + Ammonia <=> ADP + Orthophosphate + L-Glutamine (R00253, EC 6.3.1.2). Catalysed by glutamine synthetase: glnA2 (MSHI_10460), glnA1 (MSHI_10490), glnA3 (MSHI_13190), glnA4 (MSHI_22180).
  L-Glutamate <=> Ammonia. L-Glutamate + NAD+ + H2O <=> 2-Oxoglutarate + Ammonia + NADH + H+ (R00243, EC 1.4.1.2). Catalysed by glutamate dehydrogenase: gdh (MSHI_22790).
  L-Glutamate <=> Ammonia. L-Glutamate + NADP+ + H2O <=> 2-Oxoglutarate + Ammonia + NADPH + H+ (R00248, EC 1.4.1.13). Catalysed by glutamate synthase (NADPH) large chain: gltB (MSHI_34590); glutamate synthase (NADPH) small chain: gltD (MSHI_34580).
  L-Glutamine => L-Glutamate. 2 L-Glutamate + NADP+ <=> L-Glutamine + 2-Oxoglutarate + NADPH + H+ (R00114, EC 1.4.1.13). Catalysed by glutamate synthase (NADPH) large chain: gltB; glutamate synthase (NADPH) small chain: gltD.
  CO2 => HCO3-. HCO3- + H+ <=> CO2 + H2O (R10092, EC 4.2.1.1). Catalysed by carbonic anhydrase: MSHI_05050, MSHI_25030, mtcA2 (MSHI_38350).
  HCO3- + Cyanate => Carbamate. Cyanate + H+ + HCO3- <=> CO2 + Carbamate (R03546, EC 4.2.1.104). Catalysed by cyanate lyase: cynS (MSHI_12200).
  2-Nitropropane => Nitrite. Ethylnitronate + Oxygen + Reduced FMN <=> Acetaldehyde + Nitrite + FMN + H2O (R00025, EC 1.13.12.16). Catalysed by nitronate monooxygenase: MSHI_21370.

Other genes on the map
  narK1 (MSHI_08800): MFS transporter [K02575]
  MSHI_28410: MFS transporter [K02575]
  MSHI_31460: putative integral membrane nitrite extrusion protein NarK3 [K02575]
  narK3 (MSHI_32190): MFS transporter [K02575]

Modules complete in this genome
  Dissimilatory nitrate reduction, nitrate => ammonia (M00530)
